Threonine biosynthesis in Methylotuvimicrobium alcaliphilum 20Z

Genome GCF_000968535.2 (Gammaproteobacteria); 2 of 3 orthologous groups present.

- SrkA, Homoserine kinase (COG2334; EC 2.7.1.39): MEALZ_RS01835 (WP_014146881.1, 356 aa), MEALZ_RS04635 (WP_014147450.1, 309 aa)
  L-homoserine + ATP = O-phospho-L-homoserine + ADP + H(+)
- ThrC, Threonine synthase (COG0498; EC 4.2.3.1): MEALZ_RS07615 (WP_014148043.1, 364 aa)
  O-phospho-L-homoserine + H2O = L-threonine + phosphate
Not found in this genome: ThrB (COG0083)
